Organism: Physcomitrium patens
Source: MapMan bin assignment (MapMan store resource 542)

Control (91):
pp3c17_22710v3.1, pp3c1_6880v3.1, pp3c15_25980v3.1, pp3c9_26180v3.1, pp3c8_24740v3.1, pp3c16_16660v3.1, pp3c4_13980v3.1, pp3c17_9900v3.1, pp3c23_7680v3.1, pp3c19_9580v3.1, pp3c14_12680v3.1, pp3c8_10460v3.1, pp3c9_8300v3.1, pp3c2_8700v3.1, pp3c14_14030v3.1, pp3c10_19450v3.1, pp3c9_18910v3.1, pp3c8_11940v3.1, pp3c22_9780v3.1, pp3c11_15990v3.1, pp3c2_24700v3.1, pp3c2_24723v3.1, pp3c1_13010v3.1, pp3c24_6000v3.1, pp3c2_8780v3.1,
pp3c24_20470v3.1, pp3c13_21530v3.1, pp3c20_9210v3.1, pp3c22_9740v3.1, pp3c7_14590v3.1, pp3c11_23240v3.1, pp3c18_12930v3.1, pp3c11_12150v3.1, pp3c27_2950v3.1, pp3c7_18430v3.1, pp3c7_5070v3.1, pp3c1_5080v3.1, pp3c11_10380v3.1, pp3c7_2390v3.1, pp3c2_15020v3.1, pp3c15_2800v3.1, pp3c21_11030v3.1, pp3c3_15290v3.1, pp3c1_39040v3.1, pp3c23_21800v3.1, pp3c16_3910v3.1, pp3c20_3210v3.1, pp3c10_10240v3.1, pp3c14_11680v3.1, pp3c2_8770v3.1,
pp3c19_6980v3.1, pp3c8_24690v3.1, pp3c24_6020v3.1, pp3c24_20540v3.1, pp3c24_20500v3.1, pp3c19_12350v3.1, pp3c1_19220v3.1, pp3c2_18480v3.1, pp3c1_39100v3.1, pp3c8_24610v3.1, pp3c5_10610v3.1, pp3c15_21520v3.1, pp3c2_6200v3.1, pp3c19_9550v3.1, pp3c9_2440v3.1, pp3c13_18360v3.1, pp3c20_16040v3.1, pp3c20_3140v3.1, pp3c3_11980v3.1, pp3c2_30010v3.1, pp3c23_12870v3.1, pp3c1_39120v3.1, pp3c14_23640v3.1, pp3c22_16110v3.1, pp3c4_13590v3.1,
pp3c20_23080v3.1, pp3c18_12550v3.1, pp3c2_25440v3.1, pp3c2_24721v3.1, pp3c14_5110v3.1, pp3c24_1910v3.1, pp3c7_25430v3.1, pp3c15_17470v3.1, pp3c8_24700v3.1, pp3c8_24650v3.1, pp3c14_14040v3.1, pp3c23_21770v3.1, pp3c1_38770v3.1, pp3c27_6070v3.1, pp3c1_31370v3.1, pp3c2_9020v3.1

Chromatin condensation (7):
pp3c11_22430v3.1, pp3c12_12160v3.1, pp3c13_8840v3.1, pp3c18_16050v3.1, pp3c22_14670v3.1, pp3c3_32300v3.1, pp3c7_4280v3.1

Chromosome segregation (24):
pp3c10_3430v3.1, pp3c10_6980v3.1, pp3c11_11580v3.1, pp3c12_6220v3.1, pp3c12_8260v3.1, pp3c13_4560v3.1, pp3c14_3020v3.1, pp3c14_9830v3.1, pp3c17_11160v3.1, pp3c1_20640v3.1, pp3c1_25950v3.1, pp3c1_27370v3.1, pp3c1_39350v3.1, pp3c1_42830v3.1, pp3c20_6090v3.1, pp3c23_4540v3.1, pp3c2_11870v3.1, pp3c2_13760v3.1, pp3c2_32580v3.1, pp3c3_37370v3.1, pp3c4_17930v3.1, pp3c5_11060v3.1, pp3c7_8870v3.1, pp3c8_1270v3.1

Metaphase to anaphase transition (30):
pp3c10_18160v3.1, pp3c11_17870v3.1, pp3c11_19460v3.1, pp3c11_22070v3.1, pp3c11_22970v3.1, pp3c11_26540v3.1, pp3c11_5130v3.1, pp3c11_5140v3.1, pp3c12_19260v3.1, pp3c12_23740v3.1, pp3c16_8790v3.1, pp3c19_17530v3.1, pp3c19_18240v3.1, pp3c1_28980v3.1, pp3c21_13480v3.1, pp3c21_3130v3.1, pp3c21_3140v3.1, pp3c22_10160v3.1, pp3c23_6980v3.1, pp3c24_8550v3.1, pp3c2_10200v3.1, pp3c3_33140v3.1, pp3c3_34000v3.1, pp3c4_1710v3.1, pp3c6_12520v3.1,
pp3c7_23710v3.1, pp3c7_23720v3.1, pp3c7_3760v3.1, pp3c7_6320v3.1, pp3c8_6330v3.1

Sister chromatid separation (34):
pp3c10_12710v3.1, pp3c15_14600v3.1, pp3c3_26738v3.1, pp3c7_2520v3.1, pp3c9_20349v3.1, pp3c16_20900v3.1, pp3c11_23580v3.1, pp3c17_20400v3.1, pp3c23_10270v3.1, pp3c8_2900v3.1, pp3c20_12130v3.1, pp3c12_10030v3.1, pp3c9_20340v3.1, pp3c6_2600v3.1, pp3c4_13910v3.1, pp3c23_6670v3.1, pp3c12_8350v3.1, pp3c12_14410v3.1, pp3c24_13420v3.1, pp3c13_19570v3.1, pp3c24_5040v3.1, pp3c26_4960v3.1, pp3c27_1110v3.1, pp3c6_2850v3.1, pp3c20_23000v3.1,
pp3c9_5570v3.1, pp3c24_250v3.1, pp3c11_11100v3.1, pp3c24_4600v3.1, pp3c18_21020v3.1, pp3c16_5970v3.1, pp3c6_320v3.1, pp3c20_12860v3.1, pp3c10_24900v3.1

MapMan bin: Cell division > cell cycle organisation
Identifier: 13.2
Parent bin: Cell division
Child terms with annotated genes: Cell division > cell cycle organisation > cell cycle control (91); Cell division > cell cycle organisation > chromatin condensation (7); Cell division > cell cycle organisation > chromosome segregation (24); Cell division > cell cycle organisation > metaphase to anaphase transition (30); Cell division > cell cycle organisation > sister chromatid separation (34)
